A KEGG organism pathway
Organism: Candidatus Methylopumilus planktonicus (Prokaryotes > Bacteria > Betaproteobacteria > Methylopumilus)
Genes are placed on KEGG's reference pathway by orthology. The organism may not use every step.

Genes
* rnc (BN1208_0989): RNase III [K03685; EC 3.1.26.3]
* orn (BN1208_0823): oligoribonuclease [K13288; EC 3.1.-.-]

This pathway is Ribosome biogenesis in eukaryotes - Candidatus Methylopumilus planktonicus.
KEGG pathway mbat03008
Class: Genetic Information Processing > Translation
